Seed development

Organism: Lupinus angustifolius
Source: Plant Reactome R-LAN-9623902; GO: seed development (GO:0048316)

Inferred computationally, by protein orthology, from the curated rice pathway; names of forms and residue numbers follow that pathway's proteins.

Part of: Reproductive structure development
Sub-pathways:
- Regulatory network of nutrient accumulation
- Regulation of seed size

Members (sub-pathways included) (200): LOC109325168, LOC109325372, LOC109325411, LOC109325497, LOC109325728, LOC109326033, LOC109326149, LOC109326450, LOC109326585, LOC109326695, LOC109326855, LOC109326879, LOC109327197, LOC109328095, LOC109328141, LOC109328188, LOC109328350, LOC109328422, LOC109328433, LOC109328461, LOC109328945, LOC109329724, LOC109329880, LOC109330137, LOC109330310, LOC109331429, LOC109331457, LOC109331704, LOC109331758, LOC109331786, LOC109331993, LOC109332319, LOC109333178, LOC109333179, LOC109333392, LOC109333698, LOC109334036, LOC109334115, LOC109334144, LOC109334229, LOC109334383, LOC109334440, LOC109334541, LOC109334889, LOC109334902, LOC109335188, LOC109335607, LOC109335998, LOC109335999, LOC109336034, LOC109336218, LOC109336319, LOC109336343, LOC109336465, LOC109336521, LOC109336610, LOC109336710, LOC109336925, LOC109337555, LOC109337613, LOC109337789, LOC109337791, LOC109337843, LOC109338081, LOC109338471, LOC109338485, LOC109338855, LOC109339360, LOC109339453, LOC109339502, LOC109339536, LOC109339714, LOC109339770, LOC109340715, LOC109340762, LOC109340764, LOC109341159, LOC109341257, LOC109341353, LOC109341403, LOC109341892, LOC109342673, LOC109342750, LOC109342798, LOC109342882, LOC109342893, LOC109343148, LOC109343228, LOC109343305, LOC109343508, LOC109343933, LOC109343967, LOC109344143, LOC109344262, LOC109344263, LOC109344297, LOC109344370, LOC109344725, LOC109345221, LOC109345250, LOC109345334, LOC109345388, LOC109345403, LOC109345593, LOC109345599, LOC109345832, LOC109345891, LOC109345978, LOC109346210, LOC109347823, LOC109347844, LOC109348092, LOC109348093, LOC109348260, LOC109348334, LOC109348679, LOC109349241, LOC109349583, LOC109349677, LOC109349751, LOC109349974, LOC109350532, LOC109351237, LOC109351246, LOC109351354, LOC109351496, LOC109351750, LOC109351871, LOC109352329, LOC109352349, LOC109352819, LOC109352854, LOC109353220, LOC109353346, LOC109353424, LOC109353882, LOC109353954, LOC109354089, LOC109354595, LOC109354701, LOC109354771, LOC109354899, LOC109355244, LOC109355320, LOC109355464, LOC109355497, LOC109355579, LOC109355582, LOC109355844, LOC109356523, LOC109356551, LOC109356555, LOC109356721, LOC109356852, LOC109357004, LOC109357033, LOC109357103, LOC109357228, LOC109357395, LOC109357619, LOC109357848, LOC109358202, LOC109358261, LOC109358271, LOC109358272, LOC109358650, LOC109358725, LOC109358747, LOC109358881, LOC109359429, LOC109359881, LOC109359887, LOC109360346, LOC109360380, LOC109360475, LOC109360536, LOC109360634, LOC109360981, LOC109361130, LOC109361721, LOC109362253, LOC109362482, LOC109362682, LOC109362740, LOC109362844, TanjilG_05003, TanjilG_06259, TanjilG_11079, TanjilG_13113, TanjilG_16786, TanjilG_19137, TanjilG_20766, TanjilG_21270, TanjilG_24244, TanjilG_25694, TanjilG_26497, TanjilG_27961, TanjilG_29121, TanjilG_32618, TanjilG_32619